# Ribosome - Saccharibacillus brassicae
KEGG pathway saca03010
Organism: Saccharibacillus brassicae (Prokaryotes > Bacteria > Bacilli > Saccharibacillus)
The steps and any description are KEGG's general ones. This genome's genes are matched to them by orthology.
Class: Genetic Information Processing > Translation

## Genes
* FFV09_03930: 16S ribosomal RNA [K01977]
* FFV09_06915: 16S ribosomal RNA [K01977]
* FFV09_07505: 16S ribosomal RNA [K01977]
* FFV09_07910: 16S ribosomal RNA [K01977]
* FFV09_10670: 16S ribosomal RNA [K01977]
* FFV09_10940: 16S ribosomal RNA [K01977]
* FFV09_11165: 16S ribosomal RNA [K01977]
* FFV09_14155: 16S ribosomal RNA [K01977]
* FFV09_15890: 16S ribosomal RNA [K01977]
* FFV09_20065: 16S ribosomal RNA [K01977]
* FFV09_03925: 23S ribosomal RNA [K01980]
* FFV09_06910: 23S ribosomal RNA [K01980]
* FFV09_07485: 23S ribosomal RNA [K01980]
* FFV09_07900: 23S ribosomal RNA [K01980]
* FFV09_10675: 23S ribosomal RNA [K01980]
* FFV09_10945: 23S ribosomal RNA [K01980]
* FFV09_11185: 23S ribosomal RNA [K01980]
* FFV09_14160: 23S ribosomal RNA [K01980]
* FFV09_15895: 23S ribosomal RNA [K01980]
* FFV09_20070: 23S ribosomal RNA [K01980]
* rrf (FFV09_03920): 5S ribosomal RNA [K01985]
* rrf (FFV09_07480): 5S ribosomal RNA [K01985]
* rrf (FFV09_07500): 5S ribosomal RNA [K01985]
* rrf (FFV09_07895): 5S ribosomal RNA [K01985]
* rrf (FFV09_10680): 5S ribosomal RNA [K01985]
* rrf (FFV09_10950): 5S ribosomal RNA [K01985]
* rrf (FFV09_11170): 5S ribosomal RNA [K01985]
* rrf (FFV09_14165): 5S ribosomal RNA [K01985]
* rrf (FFV09_15900): 5S ribosomal RNA [K01985]
* rrf (FFV09_20075): 5S ribosomal RNA [K01985]
* rpsA (FFV09_00805): 30S ribosomal protein S1 [K02945]
* rpsB (FFV09_19720): 30S ribosomal protein S2 [K02967]
* rpsC (FFV09_07670): 30S ribosomal protein S3 [K02982]
* rpsD (FFV09_02060): 30S ribosomal protein S4 [K02986]
* FFV09_07615: 30S ribosomal protein S5 [K02988]
* FFV09_10545: 30S ribosomal protein S6 [K02990]
* rpsG (FFV09_07720): 30S ribosomal protein S7 [K02992]
* rpsH (FFV09_07630): 30S ribosomal protein S8 [K02994]
* rpsI (FFV09_07540): 30S ribosomal protein S9 [K02996]
* rpsJ (FFV09_07705): 30S ribosomal protein S10 [K02946]
* rpsK (FFV09_07565): 30S ribosomal protein S11 [K02948]
* FFV09_07725: 30S ribosomal protein S12 [K02950]
* rpsM (FFV09_07570): 30S ribosomal protein S13 [K02952]
* rpsN (FFV09_07305): 30S ribosomal protein S14 [K02954]
* FFV09_07635: type Z 30S ribosomal protein S14 [K02954]
* rpsO (FFV09_19815): 30S ribosomal protein S15 [K02956]
* rpsP (FFV09_19425): 30S ribosomal protein S16 [K02959]
* rpsQ (FFV09_07655): 30S ribosomal protein S17 [K02961]
* rpsR (FFV09_10535): 30S ribosomal protein S18 [K02963]
* rpsS (FFV09_07680): 30S ribosomal protein S19 [K02965]
* rpsT (FFV09_03130): 30S ribosomal protein S20 [K02968]
* FFV09_03020: 30S ribosomal protein S21 [K02970]
* FFV09_07760: 50S ribosomal protein L1 [K02863]
* rplB (FFV09_07685): 50S ribosomal protein L2 [K02886]
* FFV09_07700: 50S ribosomal protein L3 [K02906]
* rplD (FFV09_07695): 50S ribosomal protein L4 [K02926]
* rplE (FFV09_07640): 50S ribosomal protein L5 [K02931]
* FFV09_07625: 50S ribosomal protein L6 [K02933]
* FFV09_07730: 50S ribosomal protein L7ae-like protein [K07590]
* FFV09_10485: 50S ribosomal protein L9 [K02939]
* FFV09_07755: 50S ribosomal protein L10 [K02864]
* rplK (FFV09_07765): 50S ribosomal protein L11 [K02867]
* FFV09_07750: 50S ribosomal protein L7/L12 [K02935]
* rplM (FFV09_07545): 50S ribosomal protein L13 [K02871]
* rplN (FFV09_07650): 50S ribosomal protein L14 [K02874]
* FFV09_07605: 50S ribosomal protein L15 [K02876]
* rplP (FFV09_07665): 50S ribosomal protein L16 [K02878]
* rplQ (FFV09_07555): 50S ribosomal protein L17 [K02879]
* FFV09_07620: 50S ribosomal protein L18 [K02881]
* FFV09_19450: 50S ribosomal protein L19 [K02884]
* rplT (FFV09_17430): 50S ribosomal protein L20 [K02887]
* rplU (FFV09_03975): 50S ribosomal protein L21 [K02888]
* FFV09_07675: 50S ribosomal protein L22 [K02890]
* FFV09_07690: 50S ribosomal protein L23 [K02892]
* FFV09_07645: 50S ribosomal protein L24 [K02895]
* FFV09_18260: 50S ribosomal protein L25 [K02897]
* FFV09_03965: 50S ribosomal protein L27 [K02899]
* FFV09_01895: 50S ribosomal protein L28 [K02902]
* FFV09_07660: 50S ribosomal protein L29 [K02904]
* rpmD (FFV09_07610): 50S ribosomal protein L30 [K02907]
* FFV09_16465: type
* rpmF (FFV09_19355): 50S ribosomal protein L32 [K02911]
* rpmG (FFV09_07300): 50S ribosomal protein L33 [K02913]
* rpmG (FFV09_07780): 50S ribosomal protein L33 [K02913]
* FFV09_10625: 50S ribosomal protein L34 [K02914]
* rpmI (FFV09_17425): 50S ribosomal protein L35 [K02916]
* rpmJ (FFV09_07575): 50S ribosomal protein L36 [K02919]
* FFV09_04205: hypothetical protein
